Polypeptide chain elongation in Sinocyclocheilus grahami

Class: Protein biosynthesis. Proteins placed by automatic annotation (unreviewed entries).

Member: protein-synthesizing GTPase (EC 3.6.5.3). Genes: GFM1 (A0A672QAD0)
  GTP + H2O = GDP + phosphate + H(+) [RHEA:19669]
